Organism: Desulfobacca acetoxidans DSM 11109. Proteins placed by automatic annotation (unreviewed entries).

Other members. Genes: Desac_0273 (F2NEH5)

Pathway: purine nucleoside salvage (purine metabolism) in Desulfobacca acetoxidans DSM 11109.
